Enterobactin biosynthesis in Brenneria corticis

Class: Siderophore biosynthesis. Proteins placed by automatic annotation (unreviewed entries).

Member. Genes: DDT56_18500 (A0A2U1TR69)
  apo-[peptidyl-carrier protein] + CoA = holo-[peptidyl-carrier protein] + adenosine 3',5'-bisphosphate + H(+) [RHEA:46228]
  apo-[aryl-carrier protein] + CoA = holo-[aryl-carrier protein] + adenosine 3',5'-bisphosphate + H(+) [RHEA:48404]
